# Chromatin organisation > nucleosome remodeling > other chromatin remodeling activities

Organism: Marchantia polymorpha
Source: MapMan bin assignment (PLAZA 5.0)

Chromatin organisation > nucleosome remodeling > other chromatin remodeling activities > Rad54-like group (2):
- Mapoly0058s0081
- Mapoly0097s0032

Chromatin organisation > nucleosome remodeling > other chromatin remodeling activities > SSO1653-like group (6):
Mapoly0021s0042 Mapoly0036s0084 Mapoly0038s0059 Mapoly0042s0047 Mapoly0059s0106 Mapoly0209s0008

Chromatin organisation > nucleosome remodeling > other chromatin remodeling activities > Rad5/16-like group (3):
Mapoly0081s0024 Mapoly0003s0201 Mapoly0002s0276

Chromatin organisation > nucleosome remodeling > other chromatin remodeling activities > SMARCAL1-like group (1):
Mapoly0113s0030

Identifier: 12.4.8
Parent bin: Chromatin organisation > nucleosome remodeling
Child terms with annotated genes: Chromatin organisation > nucleosome remodeling > other chromatin remodeling activities > Rad54-like group (2); Chromatin organisation > nucleosome remodeling > other chromatin remodeling activities > SSO1653-like group (6); Chromatin organisation > nucleosome remodeling > other chromatin remodeling activities > Rad5/16-like group (3); Chromatin organisation > nucleosome remodeling > other chromatin remodeling activities > SMARCAL1-like group (1)
